5-phospho-alpha-D-ribose 1-diphosphate biosynthesis in Microcaecilia unicolor

Class: Metabolic intermediate biosynthesis. Proteins placed by automatic annotation (unreviewed entries).

Sub-pathway: 5-phospho-alpha-D-ribose 1-diphosphate from D-ribose 5-phosphate (route I)
Step 1 of 1: ribose-phosphate diphosphokinase (EC 2.7.6.1). Genes: PRPS2 (A0A6P7Y3N1)
  D-ribose 5-phosphate + ATP = 5-phospho-alpha-D-ribose 1-diphosphate + AMP + H(+) [RHEA:15609]

Not placed at a step:
Other members. Genes: PRPS1 (A0A6P7YJU6)
